RNA processing > pre-mRNA splicing > spliceosome-associated non-snRNP MOS4-associated complex (MAC) > core components > component PRL1/MAC2
Lotus japonicus, MapMan bin assignment (PLAZA 5.0)

Identifier: 16.2.5.1.3
Parent bin: RNA processing > pre-mRNA splicing > spliceosome-associated non-snRNP MOS4-associated complex (MAC) > core components

Genes assigned to this bin (1):
- Lj6g0023887
